UDP-N-acetyl-alpha-D-glucosamine biosynthesis in Thyridium curvatum

Class: Nucleotide-sugar biosynthesis. Proteins placed by automatic annotation (unreviewed entries).

Sub-pathway: N-acetyl-alpha-D-glucosamine 1-phosphate from alpha-D-glucosamine 6-phosphate (route I)
Step 1 of 2: glucosamine-phosphate N-acetyltransferase (EC 2.3.1.4). Genes: E0L32_010727 (A0A507ARY3)
  D-glucosamine 6-phosphate + acetyl-CoA = N-acetyl-D-glucosamine 6-phosphate + CoA + H(+) [RHEA:10292]
Step 2 of 2: phosphoacetylglucosamine mutase (EC 5.4.2.3). Genes: E0L32_011069 (A0A507AQ77)
  N-acetyl-alpha-D-glucosamine 1-phosphate = N-acetyl-D-glucosamine 6-phosphate [RHEA:23804]

Sub-pathway: alpha-D-glucosamine 6-phosphate from D-fructose 6-phosphate
Step 1 of 1: glutamine--fructose-6-phosphate transaminase (isomerizing) (EC 2.6.1.16). Genes: E0L32_004328 (A0A507BGF8)
  D-fructose 6-phosphate + L-glutamine = D-glucosamine 6-phosphate + L-glutamate [RHEA:13237]

Not placed at a step:
Other members. Genes: E0L32_001192 (A0A507AY48), E0L32_011915 (A0A507BGU6)
